Organism: Providencia alcalifaciens DSM 30120. Proteins placed by automatic annotation (unreviewed entries).

Sub-pathway: dimethylallyl diphosphate from (2E)-4-hydroxy-3-methylbutenyl diphosphate
Step 1 of 1: 4-hydroxy-3-methylbut-2-enyl diphosphate reductase (EC 1.17.7.4). Genes: ispH (PROVALCAL_00165, B6XA19)
  isopentenyl diphosphate + 2 oxidized [2Fe-2S]-[ferredoxin] + H2O = (2E)-4-hydroxy-3-methylbut-2-enyl diphosphate + 2 reduced [2Fe-2S]-[ferredoxin] + 2 H(+) [RHEA:24488]
  dimethylallyl diphosphate + 2 oxidized [2Fe-2S]-[ferredoxin] + H2O = (2E)-4-hydroxy-3-methylbut-2-enyl diphosphate + 2 reduced [2Fe-2S]-[ferredoxin] + 2 H(+) [RHEA:24825]

Sub-pathway: dimethylallyl diphosphate from isopentenyl diphosphate
Step 1 of 1: isopentenyl-diphosphate Delta-isomerase (EC 5.3.3.2). Genes: idi (PROVALCAL_00086, B6X9U1)
  isopentenyl diphosphate = dimethylallyl diphosphate [RHEA:23284]

Pathway: dimethylallyl diphosphate biosynthesis (isoprenoid biosynthesis) in Providencia alcalifaciens DSM 30120.
